Oropetium_20150105_01584 targets
Oropetium thomaeum, PlantRegMap

Method: promoter scan with the factor's binding motif, no further support

Genes with the motif in their promoter (460):
Oropetium_20150105_16895, Oropetium_20150105_17377, Oropetium_20150105_15417, Oropetium_20150105_28129, Oropetium_20150105_04020, Oropetium_20150105_26603, Oropetium_20150105_19555, Oropetium_20150105_10156, Oropetium_20150105_09376, Oropetium_20150105_21239, Oropetium_20150105_14067, Oropetium_20150105_06794, Oropetium_20150105_12517, Oropetium_20150105_04265, Oropetium_20150105_24326, Oropetium_20150105_16004, Oropetium_20150105_11967, Oropetium_20150105_00224, Oropetium_20150105_12345, Oropetium_20150105_02373, Oropetium_20150105_13614, Oropetium_20150105_09206, Oropetium_20150105_02179, Oropetium_20150105_16107, Oropetium_20150105_13918,
Oropetium_20150105_28238, Oropetium_20150105_06940, Oropetium_20150105_27278, Oropetium_20150105_13670, Oropetium_20150105_26219, Oropetium_20150105_24180, Oropetium_20150105_14213, Oropetium_20150105_24593, Oropetium_20150105_04414, Oropetium_20150105_13072, Oropetium_20150105_15319, Oropetium_20150105_06194, Oropetium_20150105_25291, Oropetium_20150105_16747, Oropetium_20150105_05724, Oropetium_20150105_04846, Oropetium_20150105_03207, Oropetium_20150105_11817, Oropetium_20150105_09405, Oropetium_20150105_11460, Oropetium_20150105_00222, Oropetium_20150105_03954, Oropetium_20150105_23956, Oropetium_20150105_12141, Oropetium_20150105_24049,
Oropetium_20150105_08895, Oropetium_20150105_17925, Oropetium_20150105_26232, Oropetium_20150105_05500, Oropetium_20150105_12238, Oropetium_20150105_08371, Oropetium_20150105_26959, Oropetium_20150105_07761, Oropetium_20150105_00783, Oropetium_20150105_15741, Oropetium_20150105_23425, Oropetium_20150105_05028, Oropetium_20150105_10089, Oropetium_20150105_25171, Oropetium_20150105_02288, Oropetium_20150105_06226, Oropetium_20150105_15827, Oropetium_20150105_06777, Oropetium_20150105_24111, Oropetium_20150105_25707, Oropetium_20150105_18195, Oropetium_20150105_00959, Oropetium_20150105_13685, Oropetium_20150105_10535, Oropetium_20150105_05836,
Oropetium_20150105_17252, Oropetium_20150105_07646, Oropetium_20150105_00598, Oropetium_20150105_09202, Oropetium_20150105_07560, Oropetium_20150105_01324, Oropetium_20150105_13025, Oropetium_20150105_16546, Oropetium_20150105_10567, Oropetium_20150105_08473, Oropetium_20150105_22356, Oropetium_20150105_23897, Oropetium_20150105_28205, Oropetium_20150105_13219, Oropetium_20150105_13077, Oropetium_20150105_03713, Oropetium_20150105_12169, Oropetium_20150105_14868, Oropetium_20150105_01362, Oropetium_20150105_08560, Oropetium_20150105_23693, Oropetium_20150105_07326, Oropetium_20150105_15044, Oropetium_20150105_13123, Oropetium_20150105_21109,
Oropetium_20150105_06403, Oropetium_20150105_10540, Oropetium_20150105_24581, Oropetium_20150105_19569, Oropetium_20150105_02469, Oropetium_20150105_12804, Oropetium_20150105_18240, Oropetium_20150105_19091, Oropetium_20150105_25325, Oropetium_20150105_01484, Oropetium_20150105_21488, Oropetium_20150105_13479, Oropetium_20150105_27194, Oropetium_20150105_15419, Oropetium_20150105_04170, Oropetium_20150105_27402, Oropetium_20150105_25864, Oropetium_20150105_26130, Oropetium_20150105_03101, Oropetium_20150105_11593, Oropetium_20150105_05174, Oropetium_20150105_12257, Oropetium_20150105_15067, Oropetium_20150105_12941, Oropetium_20150105_03734,
Oropetium_20150105_09579, Oropetium_20150105_08357, Oropetium_20150105_02569, Oropetium_20150105_15482, Oropetium_20150105_01517, Oropetium_20150105_22324, Oropetium_20150105_00795, Oropetium_20150105_09606, Oropetium_20150105_17559, Oropetium_20150105_28046, Oropetium_20150105_24207, Oropetium_20150105_04441, Oropetium_20150105_08699, Oropetium_20150105_26919, Oropetium_20150105_25822, Oropetium_20150105_22851, Oropetium_20150105_25588, Oropetium_20150105_01651, Oropetium_20150105_16547, Oropetium_20150105_19737, Oropetium_20150105_12127, Oropetium_20150105_02410, Oropetium_20150105_15525, Oropetium_20150105_09551, Oropetium_20150105_08456,
Oropetium_20150105_13999, Oropetium_20150105_11006, Oropetium_20150105_26923, Oropetium_20150105_06134, Oropetium_20150105_25264, Oropetium_20150105_03213, Oropetium_20150105_02530, Oropetium_20150105_06486, Oropetium_20150105_05042, Oropetium_20150105_17475, Oropetium_20150105_13248, Oropetium_20150105_14244, Oropetium_20150105_00223, Oropetium_20150105_28068, Oropetium_20150105_22379, Oropetium_20150105_13453, Oropetium_20150105_08044, Oropetium_20150105_21051, Oropetium_20150105_07953, Oropetium_20150105_24691, Oropetium_20150105_27412, Oropetium_20150105_13387, Oropetium_20150105_03576, Oropetium_20150105_25600, Oropetium_20150105_11546,
Oropetium_20150105_19539, Oropetium_20150105_14766, Oropetium_20150105_10776, Oropetium_20150105_09127, Oropetium_20150105_15818, Oropetium_20150105_07493, Oropetium_20150105_04310, Oropetium_20150105_01903, Oropetium_20150105_18469, Oropetium_20150105_03172, Oropetium_20150105_05908, Oropetium_20150105_22749, Oropetium_20150105_28401, Oropetium_20150105_25527, Oropetium_20150105_24402, Oropetium_20150105_24592, Oropetium_20150105_11181, Oropetium_20150105_20547, Oropetium_20150105_23218, Oropetium_20150105_12408, Oropetium_20150105_02221, Oropetium_20150105_03097, Oropetium_20150105_09835, Oropetium_20150105_23255, Oropetium_20150105_01388,
Oropetium_20150105_03316, Oropetium_20150105_11145, Oropetium_20150105_12438, Oropetium_20150105_11354, Oropetium_20150105_16116, Oropetium_20150105_21141, Oropetium_20150105_13530, Oropetium_20150105_02064, Oropetium_20150105_09388, Oropetium_20150105_18736, Oropetium_20150105_23427, Oropetium_20150105_19114, Oropetium_20150105_11979, Oropetium_20150105_20890, Oropetium_20150105_19468, Oropetium_20150105_25028, Oropetium_20150105_00824, Oropetium_20150105_27766, Oropetium_20150105_10139, Oropetium_20150105_24816, Oropetium_20150105_01445, Oropetium_20150105_21776, Oropetium_20150105_22264, Oropetium_20150105_27277, Oropetium_20150105_12300,
Oropetium_20150105_11963, Oropetium_20150105_22714, Oropetium_20150105_11146, Oropetium_20150105_09915, Oropetium_20150105_25286, Oropetium_20150105_14803, Oropetium_20150105_24865, Oropetium_20150105_01623, Oropetium_20150105_13223, Oropetium_20150105_06894, Oropetium_20150105_00445, Oropetium_20150105_21025, Oropetium_20150105_23074, Oropetium_20150105_07539, Oropetium_20150105_12734, Oropetium_20150105_18099, Oropetium_20150105_08110, Oropetium_20150105_08498, Oropetium_20150105_28122, Oropetium_20150105_02325, Oropetium_20150105_08913, Oropetium_20150105_22228, Oropetium_20150105_08472, Oropetium_20150105_17452, Oropetium_20150105_27163,
Oropetium_20150105_13623, Oropetium_20150105_23467, Oropetium_20150105_09806, Oropetium_20150105_14910, Oropetium_20150105_10494, Oropetium_20150105_09377, Oropetium_20150105_08363, Oropetium_20150105_16579, Oropetium_20150105_03154, Oropetium_20150105_26029, Oropetium_20150105_11280, Oropetium_20150105_01503, Oropetium_20150105_17233, Oropetium_20150105_03182, Oropetium_20150105_08729, Oropetium_20150105_22285, Oropetium_20150105_16204, Oropetium_20150105_13994, Oropetium_20150105_17371, Oropetium_20150105_04725, Oropetium_20150105_22006, Oropetium_20150105_15081, Oropetium_20150105_28402, Oropetium_20150105_26014, Oropetium_20150105_18314,
Oropetium_20150105_11752, Oropetium_20150105_26737, Oropetium_20150105_15556, Oropetium_20150105_06473, Oropetium_20150105_03742, Oropetium_20150105_02588, Oropetium_20150105_12223, Oropetium_20150105_08873, Oropetium_20150105_10407, Oropetium_20150105_06857, Oropetium_20150105_28217, Oropetium_20150105_10571, Oropetium_20150105_00619, Oropetium_20150105_13157, Oropetium_20150105_11240, Oropetium_20150105_15990, Oropetium_20150105_09599, Oropetium_20150105_19479, Oropetium_20150105_24868, Oropetium_20150105_18423, Oropetium_20150105_05719, Oropetium_20150105_27135, Oropetium_20150105_23451, Oropetium_20150105_08822, Oropetium_20150105_16395,
Oropetium_20150105_12139, Oropetium_20150105_14788, Oropetium_20150105_17180, Oropetium_20150105_27137, Oropetium_20150105_07774, Oropetium_20150105_20140, Oropetium_20150105_25692, Oropetium_20150105_11074, Oropetium_20150105_14574, Oropetium_20150105_27510, Oropetium_20150105_16883, Oropetium_20150105_11014, Oropetium_20150105_21233, Oropetium_20150105_22344, Oropetium_20150105_15681, Oropetium_20150105_25861, Oropetium_20150105_02589, Oropetium_20150105_14926, Oropetium_20150105_18947, Oropetium_20150105_26982, Oropetium_20150105_27173, Oropetium_20150105_16896, Oropetium_20150105_13436, Oropetium_20150105_24846, Oropetium_20150105_21649,
Oropetium_20150105_04293, Oropetium_20150105_25190, Oropetium_20150105_13848, Oropetium_20150105_26265, Oropetium_20150105_05901, Oropetium_20150105_22447, Oropetium_20150105_06981, Oropetium_20150105_21697, Oropetium_20150105_04539, Oropetium_20150105_19404, Oropetium_20150105_05987, Oropetium_20150105_15785, Oropetium_20150105_03184, Oropetium_20150105_17098, Oropetium_20150105_16723, Oropetium_20150105_27093, Oropetium_20150105_17222, Oropetium_20150105_14873, Oropetium_20150105_03358, Oropetium_20150105_01218, Oropetium_20150105_22631, Oropetium_20150105_23623, Oropetium_20150105_28358, Oropetium_20150105_18091, Oropetium_20150105_16417,
Oropetium_20150105_13150, Oropetium_20150105_14912, Oropetium_20150105_18347, Oropetium_20150105_23785, Oropetium_20150105_01124, Oropetium_20150105_07376, Oropetium_20150105_18029, Oropetium_20150105_21108, Oropetium_20150105_18624, Oropetium_20150105_03470, Oropetium_20150105_07514, Oropetium_20150105_23442, Oropetium_20150105_02330, Oropetium_20150105_04247, Oropetium_20150105_01219, Oropetium_20150105_14075, Oropetium_20150105_06639, Oropetium_20150105_07354, Oropetium_20150105_02534, Oropetium_20150105_23357, Oropetium_20150105_25552, Oropetium_20150105_09274, Oropetium_20150105_14767, Oropetium_20150105_13554, Oropetium_20150105_04861,
Oropetium_20150105_21270, Oropetium_20150105_08027, Oropetium_20150105_02701, Oropetium_20150105_24301, Oropetium_20150105_10310, Oropetium_20150105_26038, Oropetium_20150105_08437, Oropetium_20150105_23338, Oropetium_20150105_09837, Oropetium_20150105_26456, Oropetium_20150105_06567, Oropetium_20150105_19801, Oropetium_20150105_23619, Oropetium_20150105_02239, Oropetium_20150105_02285, Oropetium_20150105_25720, Oropetium_20150105_04145, Oropetium_20150105_11277, Oropetium_20150105_07769, Oropetium_20150105_12520, Oropetium_20150105_24544, Oropetium_20150105_25615, Oropetium_20150105_02841, Oropetium_20150105_10091, Oropetium_20150105_06320,
Oropetium_20150105_28327, Oropetium_20150105_10014, Oropetium_20150105_05396, Oropetium_20150105_11218, Oropetium_20150105_18185, Oropetium_20150105_06840, Oropetium_20150105_24984, Oropetium_20150105_03993, Oropetium_20150105_13717, Oropetium_20150105_23780, Oropetium_20150105_27787, Oropetium_20150105_20266, Oropetium_20150105_02398, Oropetium_20150105_01213, Oropetium_20150105_17581, Oropetium_20150105_19130, Oropetium_20150105_07687, Oropetium_20150105_08452, Oropetium_20150105_15118, Oropetium_20150105_22992, Oropetium_20150105_23742, Oropetium_20150105_08830, Oropetium_20150105_02097, Oropetium_20150105_18111, Oropetium_20150105_02788,
Oropetium_20150105_00259, Oropetium_20150105_02045, Oropetium_20150105_08816, Oropetium_20150105_11184, Oropetium_20150105_01925, Oropetium_20150105_12381, Oropetium_20150105_18930, Oropetium_20150105_15146, Oropetium_20150105_27129, Oropetium_20150105_27752, Oropetium_20150105_06415, Oropetium_20150105_04368, Oropetium_20150105_19485, Oropetium_20150105_24543, Oropetium_20150105_09186, Oropetium_20150105_08659, Oropetium_20150105_11775, Oropetium_20150105_19932, Oropetium_20150105_04633, Oropetium_20150105_03126, Oropetium_20150105_13263, Oropetium_20150105_18432, Oropetium_20150105_13566, Oropetium_20150105_16899, Oropetium_20150105_26678,
Oropetium_20150105_05409, Oropetium_20150105_11510, Oropetium_20150105_14554, Oropetium_20150105_11164, Oropetium_20150105_23006, Oropetium_20150105_04331, Oropetium_20150105_27525, Oropetium_20150105_02248, Oropetium_20150105_02140, Oropetium_20150105_05297
